Organism: Streptomyces showdoensis. Proteins placed by automatic annotation (unreviewed entries).

Other members. Genes: efp (VO63_10875, A0A2P2GQS7)

Pathway: polypeptide chain elongation (protein biosynthesis) in Streptomyces showdoensis.
